EMBL GEMs Halioglobus japonicus NBRC 107739: Exchange and demand reactions
Organism: Halioglobus japonicus NBRC 107739
134 reactions.

Boundary reactions, extracellular space, both ways: (S)-Propane-1,2-diol; D-Glucose; H2O; Meso-2,6-Diaminoheptanedioate; 2-Dehydro-D-gluconate; H+; 2-Phosphoglycolate; L-Leucine; 3-Methylbutanoic acid; 4-Hydroxybenzaldehyde; L-Alanine; Chloride; L-Arabinose; 4-Aminobutanoate; Acetaldehyde; Acetate; Choline; Phosphate; Adenosine; Ammonium; Adenine; 2-Oxoglutarate; L-Malate; D-Alanyl-D-alanine; L-Cysteine; D-Alanine; L-Glutamine; Glycine; L-Serine; L-Threonine; Cys-Gly; N-Acetyl-D-glucosamine(anhydrous)N-Acetylmuramic acid; Fe3+; L-Lysine; Arsenite; Arsenate; Potassium; L-Proline; Methanol; Butyrate (n-C4:0); Benzyl alcohol; Benzoate; Calcium; Choline sulfate; Chorismate; Citrate; Magnesium; Mn2+; Co2+; Zinc; Succinate; Formate; Cold adapted KDO(2)-lipid (A); CO2; Core oligosaccharide lipid A; Cu2+; O2; L-Glutamate; Decanoate (n-C10:0); Dodecanoate (n-C12:0); 2-Dehydro-3-deoxy-D-gluconate; D-Serine; D-Galacturonate; Hexadecanoate (n-C16:0); Hexadecenoate (n-C16:1); Octadecanoate (n-C18:0); Octadecenoate (n-C18:1); Tetradecanoate (n-C14:0); Ethanolamine; Ethanol; H2; Fe2+; Enterochelin; Fe-enterobactin; D-Fructose; Sn-Glycero-3-phosphocholine; Sn-Glycero-3-phosphoethanolamine; Sn-Glycero-3-phospho-1-inositol; Glycerophosphoserine; Reduced glutathione; D-Gluconate; D-Glucuronate; Glycine betaine; Glycerol; Oxidized glutathione; Hydrogen peroxide; Guanine; Hydrogen sulfide; 4-Hydroxyphenylacetate; 3-(3-hydroxy-phenyl)propionate; Hypoxanthine; Taurine; Isobutyrate; L-Isoleucine; Myo-Inositol; KDO(2)-lipid IV(A); Lactose; L-alanine-L-glutamate; L-Lactate; Melibiose; Molybdate; NMN; Nitrite; N Ribosylnicotinamide C11H15N2O5; Nitrate; Nitric oxide; (O16 antigen)x4 core oligosaccharide lipid A; Octanoate (n-C8:0); Orotate; Propionate (n-C3:0); Phosphonate; L-Prolinylglycine; Pyruvate; Sulfate; L-Valine; Spermidine; Salmochelin-S4-Fe-III; Salmochelin-S4; Sulfite; Sulfur; D-tartrate; Toluene; Thiosulfate; Tetradecenoate (n-C14:1); Vanillin; Vanillate.

Boundary reactions, cytosol, leaves the system: 2-Octaprenyl-6-hydroxyphenol; 4-Hydroxy-benzyl alcohol; 5'-deoxyribose; Aminoacetaldehyde; Bis-molybdopterin guanine dinucleotide; Heme O; Lipoate (protein bound); Siroheme.